Organism: Prasinoderma coloniale
Source: MapMan bin assignment (PLAZA 5.0)

Genes assigned to this bin (1):
- PRCOL_00003592

MapMan bin: Coenzyme metabolism > tetrapyrrol biosynthesis > heme biosynthesis and modification > ferrochelatase
Identifier: 7.12.5.1
Parent bin: Coenzyme metabolism > tetrapyrrol biosynthesis > heme biosynthesis and modification
